Biosynthesis of various plant secondary metabolites - Micromonospora endophytica
KEGG pathway meno00999
Organism: Micromonospora endophytica (Prokaryotes > Bacteria > Actinomycetota > Micromonospora)
The steps and any description are KEGG's general ones. This genome's genes are matched to them by orthology.
Only part of this genome's gene assignments is listed here.
Class: Metabolism > Biosynthesis of other secondary metabolites

Reactions:
- L-Methionine => S-Adenosyl-L-methionine. Orthophosphate + Diphosphate + S-Adenosyl-L-methionine <=> ATP + L-Methionine + H2O (R00177, EC 2.5.1.6). Catalysed by S-adenosylmethionine synthetase: metK (Jiend_06040).
- cis-beta-D-Glucosyl-2-hydroxycinnamate => cis-2-Hydroxycinnamate. cis-beta-D-Glucosyl-2-hydroxycinnamate + H2O <=> cis-2-Hydroxycinnamate + D-Glucose (R04998, EC 3.2.1.21). Catalysed by beta-glucosidase: Jiend_48790, Jiend_60050; beta-glucosidase: Jiend_11070, Jiend_34340, Jiend_43790, Jiend_48970, Jiend_49460.
